# Streptomycin biosynthesis - Aurantiacibacter gangjinensis
KEGG pathway egn00521
Organism: Aurantiacibacter gangjinensis (Prokaryotes > Bacteria > Alphaproteobacteria > Aurantiacibacter)
The steps and any description are KEGG's general ones. This genome's genes are matched to them by orthology.
Class: Metabolism > Biosynthesis of other secondary metabolites

[dTDP-L-Rha biosynthesis, Glc-1P => dTDP-L-Rha (module M00793, complete in this genome)]
(1) D-Glucose 1-phosphate => dTDP-glucose. dTTP + D-Glucose 1-phosphate <=> Diphosphate + dTDP-glucose (R02328, EC 2.7.7.24). Catalysed by glucose-1-phosphate thymidylyltransferase: BMF35_a0500.
(2) dTDP-glucose => dTDP-4-oxo-6-deoxy-D-glucose. dTDP-glucose <=> dTDP-4-oxo-6-deoxy-D-glucose + H2O (R06513, EC 4.2.1.46). Catalysed by dTDP-glucose 4,6-dehydratase: BMF35_a0503.
(3) dTDP-4-oxo-6-deoxy-D-glucose <=> dTDP-4-dehydro-beta-L-rhamnose (R06514, EC 5.1.3.13). Catalysed by dTDP-4-dehydrorhamnose 3,5-epimerase: BMF35_a0501.
(4) dTDP-4-dehydro-beta-L-rhamnose => dTDP-L-rhamnose. dTDP-L-rhamnose + NADP+ <=> dTDP-4-dehydro-beta-L-rhamnose + NADPH + H+ (R02777, EC 1.1.1.133). Catalysed by dTDP-4-dehydrorhamnose reductase: BMF35_a0502.

[Further reactions]
1D-myo-Inositol 3-phosphate => myo-Inositol. 1D-myo-Inositol 3-phosphate + H2O <=> myo-Inositol + Orthophosphate (R01187, EC 3.1.3.25). Catalysed by myo-inositol-1(or 4)-monophosphatase: BMF35_a0755, BMF35_a1765.
D-Glucose => D-Glucose 6-phosphate. ATP + D-Glucose <=> ADP + D-Glucose 6-phosphate (R00299, EC 2.7.1.2). Catalysed by glucokinase: BMF35_b0136.

[Modules complete in this genome]
dTDP-L-Rha biosynthesis, Glc-1P => dTDP-L-Rha (M00793)
